HL.SW.v1.0.G030939 targets
Humulus lupulus, PlantRegMap

Method: promoter scan with the factor's binding motif, no further support

Genes with the motif in their promoter (365):
HL.SW.v1.0.G000192, HL.SW.v1.0.G000521, HL.SW.v1.0.G000631, HL.SW.v1.0.G000632, HL.SW.v1.0.G000762, HL.SW.v1.0.G000914, HL.SW.v1.0.G001313, HL.SW.v1.0.G001344, HL.SW.v1.0.G001556, HL.SW.v1.0.G001641, HL.SW.v1.0.G001698, HL.SW.v1.0.G001705, HL.SW.v1.0.G001743, HL.SW.v1.0.G001802, HL.SW.v1.0.G001827, HL.SW.v1.0.G001907, HL.SW.v1.0.G002234, HL.SW.v1.0.G002297, HL.SW.v1.0.G002358, HL.SW.v1.0.G002370, HL.SW.v1.0.G002390, HL.SW.v1.0.G002393, HL.SW.v1.0.G002504, HL.SW.v1.0.G002773, HL.SW.v1.0.G002945,
HL.SW.v1.0.G003044, HL.SW.v1.0.G003049, HL.SW.v1.0.G003094, HL.SW.v1.0.G003194, HL.SW.v1.0.G003195, HL.SW.v1.0.G003262, HL.SW.v1.0.G003323, HL.SW.v1.0.G003423, HL.SW.v1.0.G003514, HL.SW.v1.0.G003799, HL.SW.v1.0.G003836, HL.SW.v1.0.G004120, HL.SW.v1.0.G004129, HL.SW.v1.0.G004284, HL.SW.v1.0.G004455, HL.SW.v1.0.G004466, HL.SW.v1.0.G004467, HL.SW.v1.0.G004571, HL.SW.v1.0.G004627, HL.SW.v1.0.G004894, HL.SW.v1.0.G004932, HL.SW.v1.0.G005069, HL.SW.v1.0.G005118, HL.SW.v1.0.G005266, HL.SW.v1.0.G005284,
HL.SW.v1.0.G005448, HL.SW.v1.0.G005493, HL.SW.v1.0.G005593, HL.SW.v1.0.G005622, HL.SW.v1.0.G005674, HL.SW.v1.0.G005750, HL.SW.v1.0.G005999, HL.SW.v1.0.G006195, HL.SW.v1.0.G006258, HL.SW.v1.0.G006314, HL.SW.v1.0.G006391, HL.SW.v1.0.G006446, HL.SW.v1.0.G006523, HL.SW.v1.0.G006524, HL.SW.v1.0.G006705, HL.SW.v1.0.G006732, HL.SW.v1.0.G006818, HL.SW.v1.0.G006821, HL.SW.v1.0.G006856, HL.SW.v1.0.G007230, HL.SW.v1.0.G007275, HL.SW.v1.0.G007300, HL.SW.v1.0.G007347, HL.SW.v1.0.G007404, HL.SW.v1.0.G007690,
HL.SW.v1.0.G007693, HL.SW.v1.0.G007717, HL.SW.v1.0.G007806, HL.SW.v1.0.G008124, HL.SW.v1.0.G008248, HL.SW.v1.0.G008270, HL.SW.v1.0.G008289, HL.SW.v1.0.G008381, HL.SW.v1.0.G008583, HL.SW.v1.0.G008660, HL.SW.v1.0.G008686, HL.SW.v1.0.G008847, HL.SW.v1.0.G008907, HL.SW.v1.0.G009052, HL.SW.v1.0.G009442, HL.SW.v1.0.G009468, HL.SW.v1.0.G009523, HL.SW.v1.0.G009790, HL.SW.v1.0.G009848, HL.SW.v1.0.G009922, HL.SW.v1.0.G010112, HL.SW.v1.0.G010161, HL.SW.v1.0.G010174, HL.SW.v1.0.G010291, HL.SW.v1.0.G010333,
HL.SW.v1.0.G010419, HL.SW.v1.0.G010555, HL.SW.v1.0.G010568, HL.SW.v1.0.G010603, HL.SW.v1.0.G011154, HL.SW.v1.0.G011190, HL.SW.v1.0.G011315, HL.SW.v1.0.G011393, HL.SW.v1.0.G011741, HL.SW.v1.0.G011803, HL.SW.v1.0.G012256, HL.SW.v1.0.G012654, HL.SW.v1.0.G012712, HL.SW.v1.0.G012797, HL.SW.v1.0.G012803, HL.SW.v1.0.G012901, HL.SW.v1.0.G013203, HL.SW.v1.0.G013469, HL.SW.v1.0.G013769, HL.SW.v1.0.G013834, HL.SW.v1.0.G013980, HL.SW.v1.0.G014054, HL.SW.v1.0.G014101, HL.SW.v1.0.G014198, HL.SW.v1.0.G014219,
HL.SW.v1.0.G014302, HL.SW.v1.0.G014367, HL.SW.v1.0.G014620, HL.SW.v1.0.G014752, HL.SW.v1.0.G014784, HL.SW.v1.0.G014799, HL.SW.v1.0.G015206, HL.SW.v1.0.G015377, HL.SW.v1.0.G015381, HL.SW.v1.0.G015400, HL.SW.v1.0.G015485, HL.SW.v1.0.G015503, HL.SW.v1.0.G015603, HL.SW.v1.0.G015688, HL.SW.v1.0.G015753, HL.SW.v1.0.G015910, HL.SW.v1.0.G015966, HL.SW.v1.0.G016067, HL.SW.v1.0.G016483, HL.SW.v1.0.G016537, HL.SW.v1.0.G016615, HL.SW.v1.0.G016738, HL.SW.v1.0.G016935, HL.SW.v1.0.G017223, HL.SW.v1.0.G017244,
HL.SW.v1.0.G017278, HL.SW.v1.0.G017300, HL.SW.v1.0.G017437, HL.SW.v1.0.G017589, HL.SW.v1.0.G017705, HL.SW.v1.0.G017783, HL.SW.v1.0.G018036, HL.SW.v1.0.G018042, HL.SW.v1.0.G018083, HL.SW.v1.0.G018122, HL.SW.v1.0.G018134, HL.SW.v1.0.G018337, HL.SW.v1.0.G018411, HL.SW.v1.0.G018424, HL.SW.v1.0.G018496, HL.SW.v1.0.G018585, HL.SW.v1.0.G018591, HL.SW.v1.0.G018889, HL.SW.v1.0.G018978, HL.SW.v1.0.G020018, HL.SW.v1.0.G020187, HL.SW.v1.0.G020192, HL.SW.v1.0.G020261, HL.SW.v1.0.G020324, HL.SW.v1.0.G020594,
HL.SW.v1.0.G020670, HL.SW.v1.0.G020701, HL.SW.v1.0.G020868, HL.SW.v1.0.G020923, HL.SW.v1.0.G021014, HL.SW.v1.0.G021616, HL.SW.v1.0.G021623, HL.SW.v1.0.G021686, HL.SW.v1.0.G021844, HL.SW.v1.0.G022027, HL.SW.v1.0.G022063, HL.SW.v1.0.G022096, HL.SW.v1.0.G022352, HL.SW.v1.0.G022420, HL.SW.v1.0.G022428, HL.SW.v1.0.G022539, HL.SW.v1.0.G022757, HL.SW.v1.0.G022887, HL.SW.v1.0.G022917, HL.SW.v1.0.G023182, HL.SW.v1.0.G023332, HL.SW.v1.0.G023369, HL.SW.v1.0.G023484, HL.SW.v1.0.G023596, HL.SW.v1.0.G023738,
HL.SW.v1.0.G023845, HL.SW.v1.0.G024758, HL.SW.v1.0.G024946, HL.SW.v1.0.G025109, HL.SW.v1.0.G025352, HL.SW.v1.0.G025360, HL.SW.v1.0.G025366, HL.SW.v1.0.G025425, HL.SW.v1.0.G025448, HL.SW.v1.0.G025500, HL.SW.v1.0.G025636, HL.SW.v1.0.G025809, HL.SW.v1.0.G025929, HL.SW.v1.0.G026298, HL.SW.v1.0.G026442, HL.SW.v1.0.G026721, HL.SW.v1.0.G026796, HL.SW.v1.0.G026966, HL.SW.v1.0.G027235, HL.SW.v1.0.G027564, HL.SW.v1.0.G027618, HL.SW.v1.0.G027728, HL.SW.v1.0.G027845, HL.SW.v1.0.G027848, HL.SW.v1.0.G028022,
HL.SW.v1.0.G028068, HL.SW.v1.0.G028292, HL.SW.v1.0.G028394, HL.SW.v1.0.G028472, HL.SW.v1.0.G028794, HL.SW.v1.0.G028956, HL.SW.v1.0.G028980, HL.SW.v1.0.G029004, HL.SW.v1.0.G029093, HL.SW.v1.0.G029328, HL.SW.v1.0.G029488, HL.SW.v1.0.G029536, HL.SW.v1.0.G029556, HL.SW.v1.0.G029702, HL.SW.v1.0.G029705, HL.SW.v1.0.G029709, HL.SW.v1.0.G030091, HL.SW.v1.0.G030343, HL.SW.v1.0.G030594, HL.SW.v1.0.G030797, HL.SW.v1.0.G030981, HL.SW.v1.0.G031219, HL.SW.v1.0.G031376, HL.SW.v1.0.G031430, HL.SW.v1.0.G031454,
HL.SW.v1.0.G031621, HL.SW.v1.0.G032060, HL.SW.v1.0.G032126, HL.SW.v1.0.G032332, HL.SW.v1.0.G032405, HL.SW.v1.0.G032469, HL.SW.v1.0.G032487, HL.SW.v1.0.G033000, HL.SW.v1.0.G033044, HL.SW.v1.0.G033343, HL.SW.v1.0.G033530, HL.SW.v1.0.G033533, HL.SW.v1.0.G033639, HL.SW.v1.0.G033857, HL.SW.v1.0.G034209, HL.SW.v1.0.G034212, HL.SW.v1.0.G034241, HL.SW.v1.0.G034322, HL.SW.v1.0.G034419, HL.SW.v1.0.G034455, HL.SW.v1.0.G034619, HL.SW.v1.0.G034765, HL.SW.v1.0.G035054, HL.SW.v1.0.G035082, HL.SW.v1.0.G035083,
HL.SW.v1.0.G035156, HL.SW.v1.0.G035197, HL.SW.v1.0.G035345, HL.SW.v1.0.G035694, HL.SW.v1.0.G035838, HL.SW.v1.0.G036491, HL.SW.v1.0.G036557, HL.SW.v1.0.G036626, HL.SW.v1.0.G036644, HL.SW.v1.0.G036679, HL.SW.v1.0.G036685, HL.SW.v1.0.G036723, HL.SW.v1.0.G037370, HL.SW.v1.0.G037503, HL.SW.v1.0.G037513, HL.SW.v1.0.G037584, HL.SW.v1.0.G037742, HL.SW.v1.0.G037813, HL.SW.v1.0.G037860, HL.SW.v1.0.G037890, HL.SW.v1.0.G037986, HL.SW.v1.0.G038091, HL.SW.v1.0.G038173, HL.SW.v1.0.G038351, HL.SW.v1.0.G038589,
HL.SW.v1.0.G038649, HL.SW.v1.0.G038652, HL.SW.v1.0.G038695, HL.SW.v1.0.G039378, HL.SW.v1.0.G039415, HL.SW.v1.0.G039545, HL.SW.v1.0.G039706, HL.SW.v1.0.G039707, HL.SW.v1.0.G039759, HL.SW.v1.0.G039867, HL.SW.v1.0.G040083, HL.SW.v1.0.G040485, HL.SW.v1.0.G040758, HL.SW.v1.0.G040801, HL.SW.v1.0.G040802, HL.SW.v1.0.G040894, HL.SW.v1.0.G040995, HL.SW.v1.0.G041013, HL.SW.v1.0.G041210, HL.SW.v1.0.G041225, HL.SW.v1.0.G041234, HL.SW.v1.0.G041241, HL.SW.v1.0.G041274, HL.SW.v1.0.G041361, HL.SW.v1.0.G041450,
HL.SW.v1.0.G041607, HL.SW.v1.0.G041681, HL.SW.v1.0.G041706, HL.SW.v1.0.G041864, HL.SW.v1.0.G042203, HL.SW.v1.0.G042337, HL.SW.v1.0.G042439, HL.SW.v1.0.G042448, HL.SW.v1.0.G042786, HL.SW.v1.0.G043098, HL.SW.v1.0.G043254, HL.SW.v1.0.G043263, HL.SW.v1.0.G043286, HL.SW.v1.0.G043402, HL.SW.v1.0.G043418, HL.SW.v1.0.G043489, HL.SW.v1.0.G043528, HL.SW.v1.0.G043705, HL.SW.v1.0.G044325, HL.SW.v1.0.G044327, HL.SW.v1.0.G044434, HL.SW.v1.0.G044844, HL.SW.v1.0.G045093, HL.SW.v1.0.G045108, HL.SW.v1.0.G045266,
HL.SW.v1.0.G045318, HL.SW.v1.0.G045371, HL.SW.v1.0.G045468, HL.SW.v1.0.G045484, HL.SW.v1.0.G045550, HL.SW.v1.0.G045781, HL.SW.v1.0.G045933, HL.SW.v1.0.G045947, HL.SW.v1.0.G046233, HL.SW.v1.0.G046274, HL.SW.v1.0.G046292, HL.SW.v1.0.G046362, HL.SW.v1.0.G046475, HL.SW.v1.0.G046489, HL.SW.v1.0.G046621
